One subsystem of pAo_NRRL_5589 (panAsp-GEM), a genome-scale metabolic model of Aspergillus oryzae: 6 reactions and 9 genes.

reaction | equation | compartment | EC | gene rule | PMID
Cinnamate 4-hydroxylase | cinnamate + NADPH + oxygen => trans-4-coumarate + H2O + NADP(+) | cytoplasm | 1.14.13.11 | - | -
4-coumarate-CoA ligase | trans-4-coumarate + ATP + coenzyme A => 4-coumaroyl-CoA + AMP + diphosphate | cytoplasm | 6.2.1.12 | cluster_5972 or cluster_6679 or cluster_73 | -
Naringenin-chalcone synthase | 4-coumaroyl-CoA + 3 malonyl-CoA => 3 CO2 + 4 coenzyme A + 2',4,4',6'-tetrahydroxychalcone | cytoplasm | 2.3.1.74 | cluster_2734 or cluster_2898 | -
Chalcone isomerase | 2',4,4',6'-tetrahydroxychalcone => naringenin | cytoplasm | 5.5.1.6 | - | -
Flavonoid 3-monooxygenase | NADPH + naringenin + oxygen => eriodictyol + H2O + NADP(+) | cytoplasm | 1.14.13.21 | cluster_12886 | -
Phenylalanine ammonia-lyase | L-tyrosine => trans-4-coumarate + NH3 | cytoplasm | 4.3.1.5 | cluster_3968 or cluster_4369 or cluster_910 | -

Genes: cluster_3968, cluster_4369, cluster_910, cluster_5972, cluster_6679, cluster_73, cluster_2734, cluster_2898, cluster_12886

Subsystem: Flavonoid Biosynthesis